Lipoprotein biosynthesis (signal peptide cleavage) in Epilithonimonas xixisoli

Class: Protein modification. Proteins placed by automatic annotation (unreviewed entries).

Other members. Genes: lspA (B0I22_2510, A0A4R8I7H2)
